Pathway: Insulin signaling pathway - Mus musculus (house mouse)
KEGG pathway mmu04910
Organism: Mus musculus (house mouse) (Eukaryotes > Animals > Mammals > Rodents)
Class: Organismal Systems > Endocrine system

Insulin binding to its receptor results in the tyrosine phosphorylation of insulin receptor substrates (IRS) by the insulin receptor tyrosine kinase (INSR). This allows association of IRSs with the regulatory subunit of phosphoinositide 3-kinase (PI3K). PI3K activates 3-phosphoinositide-dependent protein kinase 1 (PDK1), which activates Akt, a serine kinase. Akt in turn deactivates glycogen synthase kinase 3 (GSK-3), leading to activation of glycogen synthase (GYS) and thus glycogen synthesis. Activation of Akt also results in the translocation of GLUT4 vesicles from their intracellular pool to the plasma membrane, where they allow uptake of glucose into the cell. Akt also leads to mTOR-mediated activation of protein synthesis by eIF4 and p70S6K. The translocation of GLUT4 protein is also elicited through the CAP/Cbl/TC10 pathway, once Cbl is phosphorylated by INSR. Other signal transduction proteins interact with IRS including GRB2. GRB2 is part of the cascade including SOS, RAS, RAF and MEK that leads to activation of mitogen-activated protein kinase (MAPK) and mitogenic responses in the form of gene transcription. SHC is another substrate of INSR. When tyrosine phosphorylated, SHC associates with GRB2 and can thus activate the RAS/MAPK pathway independently of IRS-1.

Interactions and regulation:
* Key: -> activation, -| inhibition, => induced expression, =| repressed expression, --- binding, -+- dissociation, ..> indirect effect, -/- lost interaction, ... state change.
* Sorbs1 --- Flot1/Flot2
* Rapgef1 --- Cbl/Cblb
* Rapgef1 -> Rhoq
* Crk/Crkl -> Rhoq
* Exoc7 --- Rhoq
* Exoc7 ..> Slc2a4
* Slc2a4 is linked to D-Glucose (relation type not given)
* Trip10 --- Rhoq
* Trip10 ..> Slc2a4
* Socs3 group (Socs3, Socs1, Socs2, Socs4) -| Insr (dephosphorylation)
* Insr -> Sh2b2; Cbl/Cblb; Shc1 group (Shc1, Shc3, Shc2, Shc4); Irs1 group (Irs1, Irs3, Irs4, Irs2) (phosphorylation)
* Sh2b2 -> Cbl/Cblb (inhibition)
* Irs1 group -> Grb2; Pik3ca group (Pik3ca, Pik3cd, Pik3r1, Pik3r2, Pik3r3, Pik3cb)
* Pik3ca group -> Prkci/Prkcz; Pdpk1; the complex of Rptor + Mtor via Phosphatidylinositol-3,4,5-trisphosphate
* Prkci/Prkcz -> Slc2a4 (indirect effect)
* Prkci/Prkcz ..> Srebf1
* Srebf1 -> Acacb/Acaca; Fasn; Pklr; Gck group (Gck, Hk1, Hk2, Hk3, Hkdc1) (indirect effect)
* Pdpk1 -> Akt1/Akt2/Akt3; Rps6kb2/Rps6kb1 (phosphorylation)
* Pdpk1 -> Prkci/Prkcz (phosphorylation)
* Akt1/Akt2/Akt3 -> Pde3b; the complex of Rptor + Mtor (phosphorylation)
* Akt1/Akt2/Akt3 -| Foxo1; Gsk3b; Bad; Tsc2 (phosphorylation)
* Akt1/Akt2/Akt3 ..> Ppp1r3e group (Ppp1r3e, Ppp1r3a, Ppp1ca, Ppp1cb, Ppp1cc, Ppp1r3d, Ppp1r3b, Ppp1ccb, Ppp1r3c, Ppp1r3f); Slc2a4
* Gsk3b -| Gys1/Gys2 (phosphorylation)
* Gys1/Gys2 -> Starch
* Foxo1 -+- Ppargc1a
* Foxo1 => G6pc1/G6pc2/G6pc3; Fbp2/Fbp1; Pck1/Pck2
* Ppp1r3e group -| Phkb group (Phkb, Phka2, Calm1, Calm2, Calm3, Phka1, Phkg1, Calm5, Phkg2, Calml3, Calml4, Calm4) (dephosphorylation)
* Ppp1r3e group -> Gys1/Gys2 (dephosphorylation)
* Phkb group -> Pygb/Pygl/Pygm (phosphorylation)
* Pygb/Pygl/Pygm -| Starch
* Pde3b -| 3',5'-Cyclic AMP
* 3',5'-Cyclic AMP -> Prkaca group (Prkaca, Prkacb, Prkar1a, Prkar1b, Prkar2a, Prkar2b)
* Prkaca group -> Lipe (phosphorylation)
* the complex of Rptor + Mtor -> Rps6kb2/Rps6kb1 (phosphorylation)
* the complex of Rptor + Mtor -| Eif4ebp1 (phosphorylation)
* Eif4ebp1 -| Eif4e/Eif4e1b/Eif4e2
* Rps6kb2/Rps6kb1 -> Rps6/Gm4796
* Grb2 -> Sos1/Sos2
* Sos1/Sos2 -> Hras/Kras/Nras
* Hras/Kras/Nras -> Braf/Raf1/Araf
* Braf/Raf1/Araf -> Map2k1/Map2k2 (phosphorylation)
* Map2k1/Map2k2 -> Mapk1/Mapk3 (phosphorylation)
* Mapk1/Mapk3 -> Mknk1/Mknk2; Elk1 (phosphorylation)
* Mknk1/Mknk2 -> Eif4e/Eif4e1b/Eif4e2 (phosphorylation)
* Shc1 group -> Grb2
* Ptpn1 -| Insr; Irs1 group (dephosphorylation)
* Inppl1 -| Phosphatidylinositol-3,4,5-trisphosphate
* Inpp5a -| Phosphatidylinositol-3,4,5-trisphosphate
* Prkaa1 group (Prkaa1, Prkaa2, Prkab2, Prkag2, Prkab1, Prkag1, Prkag3) -| Acacb/Acaca (phosphorylation)
* Ins1/Ins2 -> Insr
* Mapk10/Mapk8/Mapk9 -| Irs1 group (phosphorylation)
* Ikbkb -| Irs1 group (phosphorylation)
* Ptprf -| Insr; Irs1 group (dephosphorylation)
* Ptprf ..> Shc1 group
* the complex of Tsc2 + Tsc1 -| Rheb
* Rheb -> the complex of Rptor + Mtor

Genes:
* Acacb (100705): acetyl-CoA carboxylase 2 isoform 2 precursor [K01946; EC 6.4.1.2, 6.3.4.14, 2.1.3.15]
* Phkb (102093): phosphorylase b kinase regulatory subunit beta isoform 1 [K07190]
* Gck (103988): hexokinase-4 isoform 1 [K12407; EC 2.7.1.2]
* Rhoq (104215): rho-related GTP-binding protein RhoQ [K07194]
* Ppp1r3e (105651): protein phosphatase 1 regulatory subunit 3E [K07189]
* Prkaa1 (105787): 5'-AMP-activated protein kinase catalytic subunit alpha-1 isoform 1 [K07198; EC 2.7.11.31]
* Trip10 (106628): cdc42-interacting protein 4 isoform 1 [K07196]
* Acaca (107476): acetyl-CoA carboxylase 1 [K11262; EC 6.4.1.2, 6.3.4.14, 2.1.3.15]
* Rapgef1 (107746): rap guanine nucleotide exchange factor 1 isoform 2 [K06277]
* Prkaa2 (108079): 5'-AMP-activated protein kinase catalytic subunit alpha-2 isoform 1 [K07198; EC 2.7.11.31]
* Prkab2 (108097): 5'-AMP-activated protein kinase subunit beta-2 [K07199]
* Prkag2 (108099): 5'-AMP-activated protein kinase subunit gamma-2 isoform 1 [K07200]
* Braf (109880): serine/threonine-protein kinase B-raf [K04365; EC 2.7.11.1]
* Pygb (110078): glycogen phosphorylase, brain form [K00688; EC 2.4.1.1]
* Phka2 (110094): phosphorylase b kinase regulatory subunit alpha, liver isoform isoform a [K07190]
* Pygl (110095): glycogen phosphorylase, liver form [K00688; EC 2.4.1.1]
* Raf1 (110157): RAF proto-oncogene serine/threonine-protein kinase isoform 1 [K04366; EC 2.7.11.1]
* Akt1 (11651): RAC-alpha serine/threonine-protein kinase isoform 1 [K04456; EC 2.7.11.1]
* Akt2 (11652): RAC-beta serine/threonine-protein kinase [K04456; EC 2.7.11.1]
* Araf (11836): serine/threonine-protein kinase A-Raf isoform 1 [K08845; EC 2.7.11.1]
* Bad (12015): bcl2-associated agonist of cell death isoform 1 [K02158]
* Calm1 (12313): calmodulin-1 isoform 2 [K02183]
* Calm2 (12314): calmodulin-2 isoform 1 [K02183]
* Calm3 (12315): calmodulin-3 [K02183]
* Cbl (12402): E3 ubiquitin-protein ligase CBL [K04707; EC 2.3.2.27]
* Socs3 (12702): suppressor of cytokine signaling 3 [K04696]
* Socs1 (12703): suppressor of cytokine signaling 1 [K04694]
* Crk (12928): adapter molecule crk isoform 2 [K04438]
* Crkl (12929): crk-like protein isoform 1 [K04438]
* Eif4e (13684): eukaryotic translation initiation factor 4E isoform 1 [K03259]
* Eif4ebp1 (13685): eukaryotic translation initiation factor 4E-binding protein 1 [K07205]
* Elk1 (13712): ETS domain-containing protein Elk-1 [K04375]
* Ppp1r3a (140491): protein phosphatase 1 regulatory subunit 3A [K07189]
* Fasn (14104): fatty acid synthase [K00665; EC 2.3.1.85]
* Fbp2 (14120): fructose-1,6-bisphosphatase isozyme 2 [K03841; EC 3.1.3.11]
* Fbp1 (14121): fructose-1,6-bisphosphatase 1 [K03841; EC 3.1.3.11]
* Flot1 (14251): flotillin-1 isoform 1 [K07192]
* Flot2 (14252): flotillin-2 isoform 1 [K07192]
* G6pc1 (14377): glucose-6-phosphatase catalytic subunit 1 [K01084; EC 3.1.3.9]
* G6pc2 (14378): glucose-6-phosphatase 2 isoform 1 [K01084; EC 3.1.3.9]
* Grb2 (14784): growth factor receptor-bound protein 2 [K04364]
* Gys1 (14936): glycogen [starch] synthase, muscle [K00693; EC 2.4.1.11]
* Hk1 (15275): hexokinase-1 isoform HK1 [K00844; EC 2.7.1.1]
* Hk2 (15277): hexokinase-2 [K00844; EC 2.7.1.1]
* Hras (15461): GTPase HRas isoform 1 [K02833]
* Ikbkb (16150): inhibitor of nuclear factor kappa-B kinase subunit beta isoform 1 [K07209; EC 2.7.11.10]
* Inppl1 (16332): phosphatidylinositol 3,4,5-trisphosphate 5-phosphatase 2 isoform a [K15909; EC 3.1.3.86]
* Ins1 (16333): insulin-1 preproprotein [K04526]
* Ins2 (16334): insulin-2 preproprotein [K04526]
* Insr (16337): insulin receptor isoform A preproprotein [K04527; EC 2.7.10.1]
* Irs1 (16367): insulin receptor substrate 1 [K16172]
* Irs3 (16369): insulin receptor substrate 3 [K17445]
* Irs4 (16370): insulin receptor substrate 4 [K17446]
* Kras (16653): GTPase KRas isoform 2 [K07827]
* Lipe (16890): hormone-sensitive lipase isoform 2 [K07188; EC 3.1.1.79]
* Mknk1 (17346): MAP kinase-interacting serine/threonine-protein kinase 1 isoform a [K04372; EC 2.7.11.1]
* Mknk2 (17347): MAP kinase-interacting serine/threonine-protein kinase 2 [K04372; EC 2.7.11.1]
* Nras (18176): GTPase NRas [K07828]
* Pck1 (18534): phosphoenolpyruvate carboxykinase, cytosolic [GTP] [K01596; EC 4.1.1.32]
* Pde3b (18576): cGMP-inhibited 3',5'-cyclic phosphodiesterase 3B [K13296; EC 3.1.4.17]
* Pdpk1 (18607): 3-phosphoinositide-dependent protein kinase 1 isoform A [K06276; EC 2.7.11.1]
* Phka1 (18679): phosphorylase b kinase regulatory subunit alpha, skeletal muscle isoform isoform 1 [K07190]
* Phkg1 (18682): phosphorylase b kinase gamma catalytic chain, skeletal muscle/heart isoform [K00871; EC 2.7.11.19]
* Pik3ca (18706): phosphatidylinositol 4,5-bisphosphate 3-kinase catalytic subunit alpha isoform [K00922; EC 2.7.1.153]
* Pik3cd (18707): phosphatidylinositol 4,5-bisphosphate 3-kinase catalytic subunit delta isoform isoform a [K00922; EC 2.7.1.153]
* Pik3r1 (18708): phosphatidylinositol 3-kinase regulatory subunit alpha isoform 2 [K02649]
* Pik3r2 (18709): phosphatidylinositol 3-kinase regulatory subunit beta isoform 1 [K02649]
* Pik3r3 (18710): phosphatidylinositol 3-kinase regulatory subunit gamma isoform 1 [K02649]
* Prkaca (18747): cAMP-dependent protein kinase catalytic subunit alpha isoform 1 [K04345; EC 2.7.11.11]
* Prkacb (18749): cAMP-dependent protein kinase catalytic subunit beta isoform 1 [K04345; EC 2.7.11.11]
* Prkci (18759): protein kinase C iota type [K06069; EC 2.7.11.13]
* Prkcz (18762): protein kinase C zeta type isoform a [K18952; EC 2.7.11.13]
* Pklr (18770): pyruvate kinase PKLR isoform 2 [K12406; EC 2.7.1.40]
* Ppargc1a (19017): peroxisome proliferator-activated receptor gamma coactivator 1-alpha isoform a [K07202]
* Ppp1ca (19045): serine/threonine-protein phosphatase PP1-alpha catalytic subunit [K06269; EC 3.1.3.16]
* Ppp1cb (19046): serine/threonine-protein phosphatase PP1-beta catalytic subunit [K06269; EC 3.1.3.16]
* Ppp1cc (19047): serine/threonine-protein phosphatase PP1-gamma catalytic subunit isoform 1 [K06269; EC 3.1.3.16]
* Prkab1 (19079): 5'-AMP-activated protein kinase subunit beta-1 [K07199]
* Prkag1 (19082): 5'-AMP-activated protein kinase subunit gamma-1 isoform 1 [K07200]
* Prkar1a (19084): cAMP-dependent protein kinase type I-alpha regulatory subunit [K04739]
* Prkar1b (19085): cAMP-dependent protein kinase type I-beta regulatory subunit isoform a [K04739]
* Prkar2a (19087): cAMP-dependent protein kinase type II-alpha regulatory subunit [K04739]
* Prkar2b (19088): cAMP-dependent protein kinase type II-beta regulatory subunit isoform 1 [K04739]
* Ptpn1 (19246): tyrosine-protein phosphatase non-receptor type 1 [K05696; EC 3.1.3.48]
* Ptprf (19268): receptor-type tyrosine-protein phosphatase F precursor [K05695; EC 3.1.3.48]
* Pygm (19309): glycogen phosphorylase, muscle form [K00688; EC 2.4.1.1]
* Rheb (19744): GTP-binding protein Rheb [K07208]
* Rps6 (20104): small ribosomal subunit protein eS6 [K02991]
* Sorbs1 (20411): sorbin and SH3 domain-containing protein 1 isoform 3 [K06086]
* Shc1 (20416): SHC-transforming protein 1 isoform a [K06279]
* Shc3 (20418): SHC-transforming protein 3 [K17448]
* Slc2a4 (20528): solute carrier family 2, facilitated glucose transporter member 4 isoform 1 [K07191]
* Sos1 (20662): son of sevenless homolog 1 [K03099]
* Sos2 (20663): son of sevenless homolog 2 [K03099]
* Srebf1 (20787): sterol regulatory element-binding protein 1 isoform a precursor [K07197]
* Cblb (208650): E3 ubiquitin-protein ligase CBL-B [K22517; EC 2.3.2.27]
* Tbc1d4 (210789): TBC1 domain family member 4 isoform 3 [K17902]
* Hk3 (212032): hexokinase-3 isoform 1 [K00844; EC 2.7.1.1]
* Inpp5a (212111): inositol polyphosphate-5-phosphatase A isoform a [K01106; EC 3.1.3.56]
* Hkdc1 (216019): hexokinase HKDC1 [K00844; EC 2.7.1.1]
* Gm4796 (216036): 40S ribosomal protein S6-like [K02991]
* Shc2 (216148): SHC-transforming protein 2 [K17447]
* Socs2 (216233): suppressor of cytokine signaling 2 [K04695]
* Eif4e1b (218268): eukaryotic translation initiation factor 4E type 1B isoform 1 [K03259]
* Tsc2 (22084): tuberin isoform 2 [K07207]
* Ppp1r3d (228966): protein phosphatase 1 regulatory subunit 3D [K07189]
* Gys2 (232493): glycogen [starch] synthase, liver isoform 1 [K00693; EC 2.4.1.11]
* Akt3 (23797): RAC-gamma serine/threonine-protein kinase [K04456; EC 2.7.11.1]
* Sh2b2 (23921): SH2B adapter protein 2 isoform 1 [K07193]
* Prkag3 (241113): 5'-AMP-activated protein kinase subunit gamma-3 [K07200]
* Ppp1r3b (244416): protein phosphatase 1 regulatory subunit 3B [K07189]
* Map2k1 (26395): dual specificity mitogen-activated protein kinase kinase 1 isoform 1 [K04368; EC 2.7.12.2]
* Map2k2 (26396): dual specificity mitogen-activated protein kinase kinase 2 isoform 1 [K04369; EC 2.7.12.2]
* Mapk1 (26413): mitogen-activated protein kinase 1 [K04371; EC 2.7.11.24]
* Mapk10 (26414): mitogen-activated protein kinase 10 isoform 1 [K04440; EC 2.7.11.24]
* Mapk3 (26417): mitogen-activated protein kinase 3 [K04371; EC 2.7.11.24]
* Mapk8 (26419): mitogen-activated protein kinase 8 isoform 1 [K04440; EC 2.7.11.24]
* Mapk9 (26420): mitogen-activated protein kinase 9 isoform beta2 [K04440; EC 2.7.11.24]
* Eif4e2 (26987): eukaryotic translation initiation factor 4E type 2 isoform 1 [K03259]
* Shc4 (271849): SHC-transforming protein 4 [K17449]
* Irs2 (384783): insulin receptor substrate 2 [K07187]
* Ppp1ccb (434233): protein phosphatase 1 catalytic subunit gamma B [K06269; EC 3.1.3.16]
* Calm5 (494124): calmodulin 5 [K02183]
* Ppp1r3c (53412): protein phosphatase 1 regulatory subunit 3C [K07189]
* Exoc7 (53413): exocyst complex component 7 isoform 1 [K07195]
* Ppp1r3f (54646): protein phosphatase 1 regulatory subunit 3F isoform 2 [K17453]
* Foxo1 (56458): forkhead box protein O1 [K07201]
* Gsk3b (56637): glycogen synthase kinase-3 beta isoform 1 [K03083; EC 2.7.11.26]
* Mtor (56717): serine/threonine-protein kinase mTOR [K07203; EC 2.7.11.1]
* Rps6kb2 (58988): ribosomal protein S6 kinase beta-2 [K04688; EC 2.7.11.1]
* Tsc1 (64930): hamartin isoform 1 [K07206]
* Socs4 (67296): suppressor of cytokine signaling 4 [K04697]
* G6pc3 (68401): glucose-6-phosphatase 3 [K01084; EC 3.1.3.9]
* Phkg2 (68961): phosphorylase b kinase gamma catalytic chain, liver/testis isoform isoform 1 [K00871; EC 2.7.11.19]
* Calml3 (70405): calmodulin-like protein 3 [K02183]
* Rps6kb1 (72508): ribosomal protein S6 kinase beta-1 isoform 1 [K04688; EC 2.7.11.1]
* Rptor (74370): regulatory-associated protein of mTOR isoform 2 [K07204]
* Pck2 (74551): phosphoenolpyruvate carboxykinase [GTP], mitochondrial [K01596; EC 4.1.1.32]
* C2cd5 (74741): C2 domain-containing protein 5 isoform 1
* Pik3cb (74769): phosphatidylinositol 4,5-bisphosphate 3-kinase catalytic subunit beta isoform [K00922; EC 2.7.1.153]
* Calml4 (75600): calmodulin-like protein 4 isoform a [K02183]
* Calm4 (80796): calmodulin-4 [K02183]

Compounds on the reference map, across all species:
D-Glucose; Starch; 3',5'-Cyclic AMP; Phosphatidylinositol-3,4,5-trisphosphate

Related pathways:
* Glycolysis / Gluconeogenesis; Fatty acid biosynthesis; Starch and sucrose metabolism; MAPK signaling pathway; Phosphatidylinositol signaling system; Apoptosis

References:
* Ogawa W and Kasuga M. [Mechanism of insulin action and diabetes mellitus] Seikagaku 75:1332-44 (2003)
* Bevan P. Insulin signalling. J Cell Sci 114:1429-30 (2001)
* Kanzaki M and Pessin JE. Insulin signaling: GLUT4 vesicles exit via the exocyst. Curr Biol 13:R574-6 (2003) doi:10.1016/S0960-9822(03)00478-0
* Moodie SA et al. Identification of the APS protein as a novel insulin receptor substrate. J Biol Chem 274:11186-93 (1999) doi:10.1074/jbc.274.16.11186
* Gual P et al. Positive and negative regulation of insulin signaling through IRS-1 phosphorylation. Biochimie 87:99-109 (2005) doi:10.1016/j.biochi.2004.10.019
* Le Good JA et al. Protein kinase C isotypes controlled by phosphoinositide 3-kinase through the protein kinase PDK1. Science 281:2042-5 (1998) PMID:9748166
* Saltiel AR and Kahn CR. Insulin signalling and the regulation of glucose and lipid metabolism. Nature 414:799-806 (2001) doi:10.1038/414799a
* Inoki K et al. Dysregulation of the TSC-mTOR pathway in human disease. Nat Genet 37:19-24 (2005) doi:10.1038/ng1494
* Ruggero D and Sonenberg N. The Akt of translational control. Oncogene 24:7426-34 (2005) doi:10.1038/sj.onc.1209098
* Nave BT et al. Mammalian target of rapamycin is a direct target for protein kinase B: identification of a convergence point for opposing effects of insulin and amino-acid deficiency on protein translation. Biochem J 344 Pt 2:427-31 (1999) doi:10.1042/bj3440427
* Pullen N et al. Phosphorylation and activation of p70s6k by PDK1. Science 279:707-10 (1998) PMID:9445476
* Ogawa W et al. Role of binding proteins to IRS-1 in insulin signalling. Mol Cell Biochem 182:13-22 (1998) PMID:9609110
* Ceresa BP and Pessin JE. Insulin regulation of the Ras activation/inactivation cycle. Mol Cell Biochem 182:23-9 (1998) PMID:9609111
* Pollak MN et al. Insulin-like growth factors and neoplasia. Nat Rev Cancer 4:505-18 (2004) doi:10.1038/nrc1387
* Datta SR et al. Akt phosphorylation of BAD couples survival signals to the cell-intrinsic death machinery. Cell 91:231-41 (1997) PMID:9346240
* Ferre P and Foufelle F. SREBP-1c transcription factor and lipid homeostasis: clinical perspective. Horm Res 68:72-82 (2007) doi:10.1159/000100426
* Raghow R et al. SREBPs: the crossroads of physiological and pathological lipid homeostasis. Trends Endocrinol Metab 19:65-73 (2008) doi:10.1016/j.tem.2007.10.009
* Clement S et al. The lipid phosphatase SHIP2 controls insulin sensitivity. Nature 409:92-7 (2001) doi:10.1038/35051094
* Backers K et al. The termination of PI3K signalling by SHIP1 and SHIP2 inositol 5-phosphatases. Adv Enzyme Regul 43:15-28 (2003) doi:10.1016/S0065-2571(02)00043-2
